(S)-allantoin degradation in Temnothorax curvispinosus

Class: Nitrogen metabolism. Proteins placed by automatic annotation (unreviewed entries).

Sub-pathway: allantoate from (S)-allantoin
Step 1 of 1: allantoinase (EC 3.5.2.5). Genes: LOC112462985 (A0A6J1QQX1)
  (S)-allantoin + H2O = allantoate + H(+) [RHEA:17029]
